Organism: Niallia endozanthoxylica. Proteins placed by automatic annotation (unreviewed entries).

Member: phenylacetate--CoA ligase (EC 6.2.1.30). Genes: F4V44_21280 (A0A5J5H8L1)
  2-phenylacetate + ATP + CoA = phenylacetyl-CoA + AMP + diphosphate [RHEA:20956]

Pathway: phenylacetate degradation (aromatic compound metabolism) in Niallia endozanthoxylica.
